Organism: Solanum tuberosum
Source: MapMan bin assignment (Mercator4 v7, UniTato)

2 (1):
Soltu.DM.07G005920

N-acetyltransferase *(NATA1/2) (15):
LOC107062536, PGSC0003DMG406000020, Soltu.DM.08G001770, Soltu.DM.08G001810, Soltu.DM.08G017400, Soltu.DM.08G017410, Soltu.DM.08G017970, Soltu.DM.08G017990, Soltu.DM.08G018000, Soltu.DM.08G018010, Soltu.DM.08G018020, Soltu.DM.08G018030, Soltu.DM.08G018050, Soltu.DM.10G023480, Sotub08g019230

MapMan bin: Amino acid metabolism > polyamine metabolism > polyamine conjugation
Identifier: 4.8.4
Parent bin: Amino acid metabolism > polyamine metabolism
Child terms with annotated genes: 4 > 8 > 4 > 2 (1); Amino acid metabolism > polyamine metabolism > polyamine conjugation > polyamine N-acetyltransferase *(NATA1/2) (15)
